Coenzyme metabolism > chlorophyll metabolism > chlorophyll catabolism > chlorophyll b reductase complex > component NOL
Ananas comosus, MapMan bin assignment (PLAZA 5.0)

Identifier: 7.13.2.4.2
Parent bin: Coenzyme metabolism > chlorophyll metabolism > chlorophyll catabolism > chlorophyll b reductase complex

Genes assigned to this bin (1):
- Aco005164
